Glycine biosynthesis in Rahnella woolbedingensis

Class: Amino-acid biosynthesis. Proteins placed by automatic annotation (unreviewed entries).

Sub-pathway: glycine from L-serine
Step 1 of 1: glycine hydroxymethyltransferase (EC 2.1.2.1). Genes: glyA (D6C13_05140, A0A419NCJ8)
  (6R)-5,10-methylene-5,6,7,8-tetrahydrofolate + glycine + H2O = (6S)-5,6,7,8-tetrahydrofolate + L-serine [RHEA:15481]
